Arginine biosynthesis in Shimwellia blattae DSM 4481 NBRC 105725

Genome GCF_000262305.1 (Gammaproteobacteria); 11 of 12 orthologous groups present.

- ArgA, N-acetylglutamate synthase (COG1246; EC 2.3.1.1): EBL_RS03885 (WP_002442355.1, 443 aa), EBL_RS16920 (WP_002441769.1, 167 aa)
- ArgB, N-acetylglutamate kinase (COG0548; EC 2.7.2.8): EBL_RS03885 (WP_002442355.1, 443 aa), EBL_RS18630 (WP_002442703.1, 257 aa)
- ArgC, N-acetyl-gamma-glutamylphosphate reductase (COG0002; EC 1.2.1.38): EBL_RS18635 (WP_002442701.1, 334 aa)
- ArgD, Acetylornithine aminotransferase (COG0160; EC 2.6.1.11): EBL_RS01595 (WP_002442128.1, 422 aa), EBL_RS09380 (WP_002440963.1, 465 aa), EBL_RS14780 (WP_002442793.1, 427 aa)
- ArgD, Acetylornithine aminotransferase (COG4992; EC 2.6.1.11;EC 2.6.1.17): EBL_RS01230 (WP_002444841.1, 407 aa), EBL_RS02280 (WP_002441874.1, 465 aa)
- ArgE, Acetylornithine deacetylase (COG0624; EC 3.5.1.16): EBL_RS05155 (WP_002441270.1, 375 aa), EBL_RS06015 (WP_002439747.1, 370 aa), EBL_RS18640 (WP_034920416.1, 383 aa)
- CarA, Carbamoylphosphate synthase small subunit (COG0505; EC 6.3.5.5): EBL_RS16080 (WP_014716180.1, 382 aa)
- CarB, Carbamoylphosphate synthase large subunit (COG0458; EC 6.3.5.5): EBL_RS16075 (WP_002464150.1, 1074 aa)
- ArgF, Ornithine carbamoyltransferase (COG0078; EC 2.1.3.3): EBL_RS16960 (WP_002441754.1, 335 aa)
- ArgG, Argininosuccinate synthase (COG0137; EC 6.3.4.5): EBL_RS01995 (WP_014715750.1, 448 aa)
- ArgH, Argininosuccinate lyase (COG0165; EC 4.3.2.1): EBL_RS18625 (WP_002442706.1, 457 aa)
Not found in this genome: ArgJ (COG1364)
